# RNA biosynthesis > RNA polymerase III-dependent transcription > TFIIIf transcription factor heterodimer > large subunit

Organism: Trifolium pratense
Source: MapMan bin assignment (PLAZA 5.0)

Genes assigned to this bin (4):
TPR.G22330, TPR.G3053, TPR.G36477, TPR.G3686

Identifier: 15.4.6.2
Parent bin: RNA biosynthesis > RNA polymerase III-dependent transcription > TFIIIf transcription factor heterodimer
